# Terpenoid backbone biosynthesis - Levilactobacillus brevis ATCC 367
KEGG pathway lbr00900
Organism: Levilactobacillus brevis ATCC 367 (Prokaryotes > Bacteria > Bacilli > Levilactobacillus)
The steps and any description are KEGG's general ones. This genome's genes are matched to them by orthology.
Class: Metabolism > Metabolism of terpenoids and polyketides

[C10-C20 isoprenoid biosynthesis, bacteria (module M00364, complete in this genome)]
1) Dimethylallyl diphosphate + Isopentenyl diphosphate => Geranyl diphosphate. Dimethylallyl diphosphate + Isopentenyl diphosphate <=> Diphosphate + Geranyl diphosphate (R01658, EC 2.5.1.1). Catalysed by geranylgeranyl diphosphate synthase, type II: LVIS_0975.
2) Geranyl diphosphate + Isopentenyl diphosphate => trans,trans-Farnesyl diphosphate. Geranyl diphosphate + Isopentenyl diphosphate <=> Diphosphate + trans,trans-Farnesyl diphosphate (R02003, EC 2.5.1.10). Catalysed by geranylgeranyl diphosphate synthase, type II: LVIS_0975.
3) trans,trans-Farnesyl diphosphate + Isopentenyl diphosphate => Geranylgeranyl diphosphate. trans,trans-Farnesyl diphosphate + Isopentenyl diphosphate <=> Diphosphate + Geranylgeranyl diphosphate (R02061, EC 2.5.1.29). Catalysed by geranylgeranyl diphosphate synthase, type II: LVIS_0975.

[C5 isoprenoid biosynthesis, mevalonate pathway (module M00095, partly present)]
1) Acetyl-CoA <=> Acetoacetyl-CoA. 2 Acetyl-CoA <=> CoA + Acetoacetyl-CoA (R00238, EC 2.3.1.9). Catalysed by acetyl-CoA C-acetyltransferase: LVIS_2218.
2) Acetoacetyl-CoA + Acetyl-CoA => (S)-3-Hydroxy-3-methylglutaryl-CoA. (S)-3-Hydroxy-3-methylglutaryl-CoA + CoA <=> Acetyl-CoA + H2O + Acetoacetyl-CoA (R01978, EC 2.3.3.10). Catalysed by hydroxymethylglutaryl-CoA synthase: LVIS_1363.
3) (S)-3-Hydroxy-3-methylglutaryl-CoA => (R)-Mevalonate. Reaction R02082. No gene is listed for this step.
4) (R)-Mevalonate => (R)-5-Phosphomevalonate. ATP + (R)-Mevalonate <=> ADP + (R)-5-Phosphomevalonate (R02245, EC 2.7.1.36). Catalysed by mevalonate kinase: LVIS_0858.
5) (R)-5-Phosphomevalonate => (R)-5-Diphosphomevalonate. ATP + (R)-5-Phosphomevalonate <=> ADP + (R)-5-Diphosphomevalonate (R03245, EC 2.7.4.2). Catalysed by phosphomevalonate kinase: LVIS_0860.
6) (R)-5-Diphosphomevalonate => Isopentenyl diphosphate. ATP + (R)-5-Diphosphomevalonate <=> ADP + Orthophosphate + Isopentenyl diphosphate + CO2 (R01121, EC 4.1.1.33). Catalysed by diphosphomevalonate decarboxylase: LVIS_0859.
7) Isopentenyl diphosphate <=> Dimethylallyl diphosphate (R01123, EC 5.3.3.2). Catalysed by isopentenyl-diphosphate Delta-isomerase: LVIS_0861.

[Further reactions]
  (S)-3-Hydroxy-3-methylglutaryl-CoA <=> (R)-Mevalonate. (R)-Mevalonate + CoA + 2 NAD+ <=> (S)-3-Hydroxy-3-methylglutaryl-CoA + 2 NADH + 2 H+ (R02081, EC 1.1.1.88). Catalysed by hydroxymethylglutaryl-CoA reductase: LVIS_0450.
  4-(Cytidine 5'-diphospho)-2-C-methyl-D-erythritol => 2-Phospho-4-(cytidine 5'-diphospho)-2-C-methyl-D-erythritol. 4-(Cytidine 5'-diphospho)-2-C-methyl-D-erythritol + ATP <=> 2-Phospho-4-(cytidine 5'-diphospho)-2-C-methyl-D-erythritol + ADP (R05634, EC 2.7.1.148). Catalysed by 4-diphosphocytidyl-2-C-methyl-D-erythritol kinase: LVIS_0460.
  trans,trans-Farnesyl diphosphate => di-trans,poly-cis-Undecaprenyl diphosphate. trans,trans-Farnesyl diphosphate + 8 Isopentenyl diphosphate <=> di-trans,poly-cis-Undecaprenyl diphosphate + 8 Diphosphate (R06447, EC 2.5.1.31). Catalysed by undecaprenyl diphosphate synthase: LVIS_1345.

[Modules complete in this genome]
  C10-C20 isoprenoid biosynthesis, bacteria (M00364)
